Valine, leucine, and isoleucine metabolism in Bifidobacterium pseudocatenulatum ERR1203976
Subsystem of AGORA2 Bifidobacterium pseudocatenulatum ERR1203976, a genome-scale metabolic model of Bifidobacterium pseudocatenulatum ERR1203976, version 2.01. It holds 20 reactions and 11 genes.

1. (R)-2,3-Dihydroxy-3-methylpentanoate:NADP+ oxidoreductase (23DHMPO), EC 1.1.1.86
   (R)-2,3-Dihydroxy-3-methylpentanoate + NADP+ <=> (R)-3-Hydroxy-3-methyl-2-oxopentanoate + H+ + NADPH  (cytosol)
   Genes: ERR1203976.contigs.RAST.CDS.1210 or ERR1203976.contigs.RAST.CDS.1212
   MetaNetX MNXR83171

2. (S)-2-Aceto-2-hydroxybutanoate isomerase (2AHBUTI), EC 1.1.1.86, 5.4.99.3
   (S)-2-Aceto-2-hydroxybutanoate <=> (R)-3-Hydroxy-3-methyl-2-oxopentanoate  (cytosol)
   Genes: ERR1203976.contigs.RAST.CDS.1212 or ERR1203976.contigs.RAST.CDS.1210
   MetaNetX MNXR76597

3. dihydroxy-acid dehydratase (2,3-dihydroxy-3-methylbutanoate) (DHAD1), EC 4.2.1.9
   (R)-2,3-Dihydroxy-3-methylbutanoate => 3-methyl-2-oxobutanoate + H2O  (cytosol)
   Genes: ERR1203976.contigs.RAST.CDS.685
   MetaNetX MNXR68691

4. 3-methyl-2-oxobutanoate synthase (3MOBS), EC 2.3.3.13, 4.1.3.12
   3-Carboxy-3-hydroxy-4-methylpentanoate + CoA + H+ <=> 3-methyl-2-oxobutanoate + Acetyl-CoA + H2O  (cytosol)
   Genes: ERR1203976.contigs.RAST.CDS.1114
   MetaNetX MNXR3135

5. Valine Transaminase (VALTA), EC 2.6.1.42, 2.6.1.6
   2-Oxoglutarate + L-valine <=> 3-methyl-2-oxobutanoate + L-glutamate  (cytosol)
   Genes: ERR1203976.contigs.RAST.CDS.1763
   KEGG R01214; MetaNetX MNXR96230

6. Valine-pyruvate aminotransferase, reversible (VPAMTr), EC 2.6.1.66
   Pyruvate + L-valine <=> 3-methyl-2-oxobutanoate + L-alanine  (cytosol)
   Genes: ERR1203976.contigs.RAST.CDS.213
   MetaNetX MNXR5342

7. Isoleucine Transaminase (ILETA), EC 2.6.1.42
   2-Oxoglutarate + L-isoleucine <=> 3-methyl-2-oxopentanoate + L-glutamate  (cytosol)
   Genes: ERR1203976.contigs.RAST.CDS.1763
   Rhea 24804; KEGG R02199; MetaNetX MNXR96228

8. 2-oxoisovalerate dehydrogenase (acylating; 3-methyl-2-oxopentanoate) (OIVD3), EC 1.2.1.25
   3-methyl-2-oxopentanoate + CoA + NAD+ => 2-methylbutanoyl-CoA(4-) + CO2 + NADH  (cytosol)
   MetaNetX MNXR79602

9. Leucine Transaminase (LEUTA), EC 2.6.1.42, 2.6.1.6, 2.6.1.67
   2-Oxoglutarate + L-leucine <=> 4-methyl-2-oxopentanoate + L-glutamate  (cytosol)
   Genes: ERR1203976.contigs.RAST.CDS.1763
   Rhea 18324; KEGG R01090; MetaNetX MNXR96229

10. 2-oxoisovalerate dehydrogenase (acylating; 4-methyl-2-oxopentaoate) (OIVD1r), EC 1.2.1.25
   4-methyl-2-oxopentanoate + CoA + NAD+ <=> CO2 + Isovaleryl-CoA + NADH  (cytosol)
   MetaNetX MNXR3955

11. Dihydroxy-acid dehydratase (2,3-dihydroxy-3-methylpentanoate) (DHAD2), EC 4.2.1.9
   (R)-2,3-Dihydroxy-3-methylpentanoate => 3-methyl-2-oxopentanoate + H2O  (cytosol)
   Genes: ERR1203976.contigs.RAST.CDS.685
   MetaNetX MNXR79704

12. 3-isopropylmalate dehydrogenase (EC 1.1.1.85) (IPMDr)
   3-Carboxy-2-hydroxy-4-methylpentanoate + NAD+ <=> 3-Carboxy-4-methyl-2-oxopentanoate + H+ + NADH  (cytosol)
   Genes: ERR1203976.contigs.RAST.CDS.310
   MetaNetX MNXR3132

13. 3-isopropylmalate dehydratase (IPPMIa), EC 4.2.1.33
   3-Carboxy-2-hydroxy-4-methylpentanoate <=> 2-Isopropylmaleate + H2O  (cytosol)
   Genes: ERR1203976.contigs.RAST.CDS.1076 or ERR1203976.contigs.RAST.CDS.1077 or (ERR1203976.contigs.RAST.CDS.1077 and ERR1203976.contigs.RAST.CDS.1076)
   MetaNetX MNXR3134

14. 2-isopropylmalate hydratase (IPPMIb), EC 4.2.1.33
   2-Isopropylmaleate + H2O <=> 3-Carboxy-3-hydroxy-4-methylpentanoate  (cytosol)
   Genes: ERR1203976.contigs.RAST.CDS.1076 or ERR1203976.contigs.RAST.CDS.1077 or (ERR1203976.contigs.RAST.CDS.1076 and ERR1203976.contigs.RAST.CDS.1077)
   MetaNetX MNXR3133

15. ketol-acid reductoisomerase (2,3-dihydroxy-3-methylbutanoate) (KARA1), EC 1.1.1.86
   (R)-2,3-Dihydroxy-3-methylbutanoate + NADP+ <=> (S)-2-Acetolactate + H+ + NADPH  (cytosol)
   Genes: ERR1203976.contigs.RAST.CDS.1210 or ERR1203976.contigs.RAST.CDS.1212
   MetaNetX MNXR69294

16. 2-Acetolactate pyruvate-lyase (carboxylating) (ACLS_b), EC 2.2.1.6
   (S)-2-Acetolactate + Thiamine diphosphate <=> Hydroxy ethyl Thiamin diphosphate + Pyruvate  (cytosol)
   Genes: ERR1203976.contigs.RAST.CDS.1038 and ERR1203976.contigs.RAST.CDS.1037
   MetaNetX MNXR70454

17. (S)-2-Aceto-2-hydroxybutanoate pyruvate-lyase (carboxylating) (ACHBPL), EC 2.2.1.6
   2-Oxobutanoate + Hydroxy ethyl Thiamin diphosphate <=> (S)-2-Aceto-2-hydroxybutanoate + Thiamine diphosphate  (cytosol)
   Genes: ERR1203976.contigs.RAST.CDS.1037 and ERR1203976.contigs.RAST.CDS.1038
   MetaNetX MNXR79679

18. pyruvatethiamin diphosphate acetaldehydetransferase (ACLS_a), EC 2.2.1.6
   H+ + Pyruvate + Thiamine diphosphate => CO2 + Hydroxy ethyl Thiamin diphosphate  (cytosol)
   Genes: ERR1203976.contigs.RAST.CDS.1038 and ERR1203976.contigs.RAST.CDS.1037
   MetaNetX MNXR73600

19. (S)-2-Acetolactate isomerase (ALACI), EC 5.4.99.3, 1.1.1.86
   (S)-2-Acetolactate <=> 2-Oxo-3-hydroxyisovalerate  (cytosol)
   Genes: ERR1203976.contigs.RAST.CDS.1212 or ERR1203976.contigs.RAST.CDS.1210
   MetaNetX MNXR74397

20. ketol-acid reductoisomerase (2,3-dihydroxy-3-methylbutanoate) (KARA3), EC 1.1.1.86
   (R)-2,3-Dihydroxy-3-methylbutanoate + NADP+ <=> 2-Oxo-3-hydroxyisovalerate + H+ + NADPH  (cytosol)
   Genes: ERR1203976.contigs.RAST.CDS.1212 or ERR1203976.contigs.RAST.CDS.1210
   MetaNetX MNXR74267